Organism: Setaria italica
Source: MapMan bin assignment (PLAZA 5.0)

Genes assigned to this bin (4):
Seita.3G401000, Seita.9G146600, Seita.9G240200, Seita.9G537600

MapMan bin: Vesicle trafficking > post-Golgi trafficking > vesicle tethering > RAB5-RAB7-dependent pathway > small GTPase (RAB5)
Identifier: 22.3.4.5.1
Parent bin: Vesicle trafficking > post-Golgi trafficking > vesicle tethering > RAB5-RAB7-dependent pathway
